MapMan bin: Protein biosynthesis > aminoacyl-tRNA synthetase activities > phenylalanine-tRNA ligase heterodimer > subunit beta
Species: Fragaria vesca
Database: MapMan bin assignment (PLAZA 5.0)
Identifier: 17.2.16.2
Parent bin: Protein biosynthesis > aminoacyl-tRNA synthetase activities > phenylalanine-tRNA ligase heterodimer

Genes assigned to this bin (1):
- FvH4_5g13020
